Organism: Shewanella pealeana ATCC 700345. Proteins placed by automatic annotation (unreviewed entries).

Sub-pathway: sirohydrochlorin from precorrin-2
Step 1 of 1: precorrin-2 dehydrogenase (EC 1.3.1.76). Genes: Spea_1476 (A8H2L4)
  precorrin-2 + NAD(+) = sirohydrochlorin + NADH + 2 H(+) [RHEA:15613]

Not placed at a step:
Other members. Genes: Spea_0662 (A8H0A2), Spea_1808 (A8H3J4)

Pathway: siroheme biosynthesis (porphyrin-containing compound metabolism) in Shewanella pealeana ATCC 700345.
